Clusters of the STRING functional association network
Organism: Oryctolagus cuniculus

Mixed, incl. Spectrin binding, and Spectrin: SH3BP2, SPTB, PREX2, ANKDD1B, SPTBN4, ANK3, EPB41, CNBD2, SPTA1, EPB41L5, SPTBN5, TNKS2, SPTAN1, MID2, TMOD1, ADD2, SPTBN2, RHAG, EPB42, G1TEB2_RABIT, TNKS, ANK1, AHSP, SPRTN, ADD1, DMTN, G1U4G6_RABIT, ADD3, SPTBN1, LOC100344388, RNF146, SLC4A1, ANK2, EPB41L3, TRIM10, EPB41L2, PPP2R3B, EPB41L1, LOC100346342, ENSOCUP00000049388, LOC100342463
Mixed, incl. Spectrin binding, and Spectrin: SPTB, SPTBN4, ANK3, EPB41, CNBD2, SPTA1, EPB41L5, SPTBN5, SPTAN1, TMOD1, ADD2, SPTBN2, RHAG, EPB42, ANK1, AHSP, ADD1, DMTN, ADD3, SPTBN1, LOC100344388, SLC4A1, ANK2, EPB41L3, TRIM10, EPB41L2, EPB41L1, ENSOCUP00000049388, LOC100342463
Mixed, incl. Interaction between L1 and Ankyrins, and Class II aldolase/adducin N-terminal: SPTB, SPTBN4, ANK3, EPB41, SPTA1, SPTBN5, SPTAN1, TMOD1, ADD2, SPTBN2, RHAG, EPB42, ANK1, AHSP, ADD1, DMTN, ADD3, SPTBN1, SLC4A1, ANK2, TRIM10, ENSOCUP00000049388, LOC100342463
Spectrin, and Spectrin binding: SPTB, SPTBN4, ANK3, EPB41, SPTA1, SPTBN5, SPTAN1, TMOD1, ADD2, SPTBN2, ANK1, ADD1, DMTN, ADD3, SPTBN1, ANK2
Spectrin, and Ankyrin, UPA domain: SPTB, SPTBN4, ANK3, EPB41, SPTA1, SPTAN1, SPTBN2, ANK1, ADD3, SPTBN1, ANK2
Ankyrin, UPA domain, and Axon hillock: SPTBN4, ANK3, ANK1, ADD3, ANK2
Spectrin, beta subunit, and EF-hand, Ca insensitive: SPTB, SPTA1, SPTAN1, SPTBN2, SPTBN1
Hemoglobin binding, and Ammonium homeostasis: RHAG, EPB42, AHSP, SLC4A1, LOC100342463
Pseudouridine synthesis, and Box H/ACA snoRNP assembly: PUS7L, PUS3, TRUB1, RPUSD2, NHP2, SHQ1, NAF1, TRUB2, G1TXL6_RABIT, G1U1K4_RABIT, WRAP53, GAR1, LOC100344594, ENSOCUP00000039739, PUS7, PUS1
SAB domain, and Unidimensional cell growth: CNBD2, EPB41L5, LOC100344388, EPB41L3, EPB41L2, EPB41L1
Mixed, incl. TPTE, protein tyrosine phosphatase-like catalytic domain, and Protein poly-ADP-ribosylation: SH3BP2, PREX2, TNKS2, G1TEB2_RABIT, TNKS, SPRTN, G1U4G6_RABIT, RNF146, PPP2R3B, LOC100346342
Protein poly-ADP-ribosylation, and poly-ADP-D-ribose binding: SH3BP2, TNKS2, G1TEB2_RABIT, TNKS, RNF146
Mixed, incl. Box H/ACA telomerase RNP complex, and Box H/ACA snoRNP assembly: NHP2, SHQ1, TRUB2, WRAP53, GAR1, LOC100344594
TPTE, protein tyrosine phosphatase-like catalytic domain, and Rad18-like CCHC zinc finger: PREX2, SPRTN, G1U4G6_RABIT, PPP2R3B, LOC100346342
Mixed, incl. Cell-extracellular matrix interactions, and HAUS complex: RGS7BP, ENAH, HAUS6, TMEM9, TESK2, DTD2, KLF7, STARD8, HAUS2, LPP, FBLIM1, HAUS4, PARVA, FEM1C, HAUS1, AJUBA, G1TKH4_RABIT, FERMT1, PDLIM2, ZYX, PARVG, HAUS3, TMSB4, LIMS1, ENSOCUP00000027724, FERMT2, ENSOCUP00000029267, VASP, LIMD1, LMO7, PDLIM5, HAUS7, HAUS5, TES, RBMS1, TGFB1I1, RSU1, RBM42, LIMS2, ENSOCUP00000045718, ILK, FLNC, STPG2, SPPL3
Mixed, incl. HAUS complex, and Profilin binding: ENAH, HAUS6, TMEM9, DTD2, HAUS2, LPP, FBLIM1, HAUS4, HAUS1, AJUBA, G1TKH4_RABIT, PDLIM2, ZYX, HAUS3, ENSOCUP00000027724, FERMT2, ENSOCUP00000029267, VASP, LIMD1, LMO7, HAUS7, HAUS5, TES, TGFB1I1, RBM42, ENSOCUP00000045718, FLNC
Mixed, incl. Profilin binding, and PET testin: ENAH, LPP, FBLIM1, ZYX, ENSOCUP00000027724, FERMT2, VASP, TES, ENSOCUP00000045718, FLNC
Profilin binding: ENAH, ZYX, ENSOCUP00000027724, VASP, ENSOCUP00000045718
HAUS complex: HAUS6, HAUS2, HAUS4, HAUS1, G1TKH4_RABIT, HAUS3, ENSOCUP00000029267, HAUS7, HAUS5, TGFB1I1
HAUS complex: HAUS6, HAUS1, G1TKH4_RABIT, HAUS3, HAUS5
Cell-extracellular matrix interactions, and RGS7BP/RGS9BP family: RGS7BP, TESK2, KLF7, PARVA, FEM1C, FERMT1, PARVG, TMSB4, LIMS1, RSU1, LIMS2, ILK, SPPL3
LIM and senescent cell antigen-like-containing domain protein 1-4-like, and Parvin: PARVG, LIMS1, RSU1, LIMS2, ILK
Mixed, incl. Kindlin/fermitin, and RGS7BP/RGS9BP family: RGS7BP, KLF7, FEM1C, FERMT1, SPPL3
SNAP receptor activity, and Dsl1/NZR complex: BNIP1, NAPA, VAMP7, GOSR1, VAMP8, YKT6, STX17, STX6, SNAP47, SNX15, SCFD1, STXBP2, VAMP2, SNAP23, SEC22C, RINT1, NAIF1, NBAS, G1TF45_RABIT, VAMP4, STX11, STXBP1, G1TT40_RABIT, VAMP1, G1TVP4_RABIT, ZW10, STX19, VAMP5, STX7, NSF, VTI1A, ENSOCUP00000029790, VTI1B, NAPG, GOSR2, VAMP3, STX18, STX16-NPEPL1, ENSOCUP00000035843, STX3-2, STX3, ENSOCUP00000037076, NAPB, STX8, STX4, STX2, ENSOCUP00000042317, ENSOCUP00000043228, ENSOCUP00000043319, ENSOCUP00000045740, BET1, ENSOCUP00000047302, SNAP29, LOC100348853, SEC22B, RPS6KC1, SEC22A
SNAP receptor activity: NAPA, VAMP7, GOSR1, VAMP8, YKT6, STX17, STX6, SNAP47, SCFD1, STXBP2, VAMP2, SNAP23, SEC22C, NAIF1, G1TF45_RABIT, VAMP4, STX11, STXBP1, G1TT40_RABIT, VAMP1, G1TVP4_RABIT, STX19, VAMP5, STX7, NSF, VTI1A, ENSOCUP00000029790, VTI1B, NAPG, GOSR2, VAMP3, STX16-NPEPL1, ENSOCUP00000035843, STX3-2, STX3, ENSOCUP00000037076, NAPB, STX8, STX4, STX2, ENSOCUP00000042317, ENSOCUP00000043228, ENSOCUP00000043319, BET1, ENSOCUP00000047302, SNAP29, LOC100348853, SEC22A
SNAP receptor activity: NAPA, VAMP7, GOSR1, VAMP8, YKT6, STX17, STX6, SNAP47, SCFD1, STXBP2, VAMP2, SNAP23, SEC22C, NAIF1, G1TF45_RABIT, VAMP4, STX11, STXBP1, VAMP1, STX19, VAMP5, STX7, NSF, VTI1A, VTI1B, NAPG, GOSR2, VAMP3, STX16-NPEPL1, ENSOCUP00000035843, STX3-2, STX3, NAPB, STX8, STX4, STX2, ENSOCUP00000042317, ENSOCUP00000043228, BET1, ENSOCUP00000047302, SNAP29, LOC100348853, SEC22A
SNARE interactions in vesicular transport: VAMP7, VAMP8, YKT6, STX17, STX6, SNAP47, VAMP2, SNAP23, VAMP4, STXBP1, VAMP1, STX7, VTI1A, VTI1B, VAMP3, STX16-NPEPL1, STX3-2, STX3, STX8, STX4, STX2, SNAP29
SNARE interactions in vesicular transport: VAMP7, VAMP8, YKT6, STX17, STX6, VAMP4, STX7, VTI1A, VTI1B, STX16-NPEPL1, STX8, SNAP29
Chloride channel inhibitor activity, and Eosinophil activation: VAMP7, YKT6, STX7, VTI1B, STX8
Synaptobrevin/Vesicle-associated membrane protein, and Cornified envelope assembly: VAMP2, SNAP23, VAMP1, VAMP3, STX4, STX2
mRNA pseudouridine synthesis: PUS7L, PUS3, TRUB1, RPUSD2, PUS7, PUS1
SNAP receptor activity, and NSF attachment protein: NAPA, GOSR1, SCFD1, SEC22C, NAIF1, G1TF45_RABIT, NSF, NAPG, GOSR2, ENSOCUP00000035843, NAPB, ENSOCUP00000043228, BET1, ENSOCUP00000047302, LOC100348853, SEC22A
Mixed, incl. Longin domain, and BET1, SNARE domain: GOSR1, SCFD1, SEC22C, GOSR2, ENSOCUP00000035843, NAPB, ENSOCUP00000043228, BET1, LOC100348853, SEC22A
Snare region anchored in the vesicle membrane C-terminus, and Vesicle fusion with Golgi apparatus: GOSR1, SCFD1, GOSR2, ENSOCUP00000035843, BET1
Dsl1/NZR complex, and RPK118-like, kinase domain: SNX15, RINT1, NBAS, ZW10, RPS6KC1
Retrograde transport at the Trans-Golgi-Network, and Vacuolar-sorting protein 54, of GARP complex: COG2, G1SDF3_RABIT, VPS50, VPS51, VPS54, COG3, RAB33A, TPX2, COG4, RAB30, TMF1, VPS52, COG1, COG6, COG8, GCC2, RIC1, SMIM7, STX10, VPS53, RAB36, COG5, COG7, RGP1
Golgi transport complex, and EARP complex: COG2, G1SDF3_RABIT, VPS50, VPS51, VPS54, COG3, TPX2, COG4, RAB30, TMF1, VPS52, COG1, COG6, COG8, SMIM7, VPS53, COG5, COG7
Mixed, incl. Retrograde transport, vesicle recycling within Golgi, and Luteinizing hormone secretion: COG2, COG3, TPX2, COG4, RAB30, TMF1, COG1, COG6, COG8, SMIM7, COG5, COG7
Retrograde transport, vesicle recycling within Golgi: COG2, COG3, COG1, COG6, COG8, COG5, COG7
EARP complex: VPS50, VPS51, VPS54, VPS52, VPS53
